Organism: Brassica oleracea
Source: MapMan bin assignment (PLAZA 5.0)

Genes assigned to this bin (11):
BolC2t07328H, BolC3t13798H, BolC3t14833H, BolC3t15484H, BolC3t19292H, BolC4t22639H, BolC4t27320H, BolC5t29338H, BolC8t47138H, BolC8t50505H, BolC8t52562H

MapMan bin: Chromatin organisation > chromatin structure > DNA wrapping > histone (H4)
Identifier: 12.1.1.4
Parent bin: Chromatin organisation > chromatin structure > DNA wrapping
